IMP biosynthesis via de novo pathway in Seriola lalandi dorsalis

Class: Purine metabolism. Proteins placed by automatic annotation (unreviewed entries).

Sub-pathway: 5-amino-1-(5-phospho-D-ribosyl)imidazole from N(2)-formyl-N(1)-(5-phospho-D-ribosyl)glycinamide
Step 2 of 2: phosphoribosylformylglycinamidine cyclo-ligase (EC 6.3.3.1); phosphoribosylamine--glycine ligase (EC 6.3.4.13); phosphoribosylglycinamide formyltransferase 1 (EC 2.1.2.2). Genes: ENSSLDG00000010632.1 (A0A3B4XBP9), ENSSLDG00000013225.1 (A0A3B4XKC6)
  2-formamido-N(1)-(5-O-phospho-beta-D-ribosyl)acetamidine + ATP = 5-amino-1-(5-phospho-beta-D-ribosyl)imidazole + ADP + phosphate + H(+) [RHEA:23032]
  5-phospho-beta-D-ribosylamine + glycine + ATP = N(1)-(5-phospho-beta-D-ribosyl)glycinamide + ADP + phosphate + H(+) [RHEA:17453]
  N(1)-(5-phospho-beta-D-ribosyl)glycinamide + (6R)-10-formyltetrahydrofolate = N(2)-formyl-N(1)-(5-phospho-beta-D-ribosyl)glycinamide + (6S)-5,6,7,8-tetrahydrofolate + H(+) [RHEA:15053]

Sub-pathway: 5-amino-1-(5-phospho-D-ribosyl)imidazole-4-carboxamide from 5-amino-1-(5-phospho-D-ribosyl)imidazole-4-carboxylate
Step 2 of 2: adenylosuccinate lyase (EC 4.3.2.2). Genes: ENSSLDG00000020384.1 (A0A3B4Y9V5)
  N(6)-(1,2-dicarboxyethyl)-AMP = fumarate + AMP [RHEA:16853]
  (2S)-2-[5-amino-1-(5-phospho-beta-D-ribosyl)imidazole-4-carboxamido]succinate = 5-amino-1-(5-phospho-beta-D-ribosyl)imidazole-4-carboxamide + fumarate [RHEA:23920]

Sub-pathway: IMP from 5-formamido-1-(5-phospho-D-ribosyl)imidazole-4-carboxamide
Step 1 of 1: IMP cyclohydrolase (EC 3.5.4.10); phosphoribosylaminoimidazolecarboxamide formyltransferase (EC 2.1.2.3). Genes: ENSSLDG00000009854.1 (A0A3B4X4A8)
  IMP + H2O = 5-formamido-1-(5-phospho-D-ribosyl)imidazole-4-carboxamide [RHEA:18445]
  (6R)-10-formyltetrahydrofolate + 5-amino-1-(5-phospho-beta-D-ribosyl)imidazole-4-carboxamide = 5-formamido-1-(5-phospho-D-ribosyl)imidazole-4-carboxamide + (6S)-5,6,7,8-tetrahydrofolate [RHEA:22192]
  10-formyldihydrofolate + 5-amino-1-(5-phospho-beta-D-ribosyl)imidazole-4-carboxamide = 5-formamido-1-(5-phospho-D-ribosyl)imidazole-4-carboxamide + 7,8-dihydrofolate [RHEA:59144]

Sub-pathway: N(1)-(5-phospho-D-ribosyl)glycinamide from 5-phospho-alpha-D-ribose 1-diphosphate
Step 1 of 2: amidophosphoribosyltransferase (EC 2.4.2.14). Genes: ENSSLDG00000010275.1 (A0A3B4XAH7)
  5-phospho-beta-D-ribosylamine + L-glutamate + diphosphate = 5-phospho-alpha-D-ribose 1-diphosphate + L-glutamine + H2O [RHEA:14905]

Not placed at a step:
Other members. Genes: ENSSLDG00000007323.1 (A0A3B4WZC6), ENSSLDG00000010361.1 (A0A3B4XMB3), ENSSLDG00000010632.1 (A0A3B4XP26)
